Gluconeogenesis in Candidatus Doolittlea endobia

Class: Carbohydrate biosynthesis. Proteins placed by automatic annotation (unreviewed entries).

Member: glucose-6-phosphate isomerase (EC 5.3.1.9). Genes: pgi (MHIR_DE00549, A0A143WT91)
  alpha-D-glucose 6-phosphate = beta-D-fructose 6-phosphate [RHEA:11816]
Member: triose-phosphate isomerase (EC 5.3.1.1). Genes: tpiA (MHIR_DE00310, A0A143WSN6)
  D-glyceraldehyde 3-phosphate = dihydroxyacetone phosphate [RHEA:18585]
